Pentose and glucuronate interconversion in Reinekea thalattae

Class: Carbohydrate metabolism. Proteins placed by automatic annotation (unreviewed entries).

Member: mannonate dehydratase (EC 4.2.1.8). Genes: uxuA (FME95_06260, A0A5C8Z8X3)
  D-mannonate = 2-dehydro-3-deoxy-D-gluconate + H2O [RHEA:20097]
